Organism: Komagataeibacter xylinus. Proteins placed by automatic annotation (unreviewed entries).

Member: apolipoprotein N-acyltransferase (EC 2.3.1.269). Genes: lnt (CFR75_10390, A0A318PN81)
  N-terminal S-1,2-diacyl-sn-glyceryl-L-cysteinyl-[lipoprotein] + a glycerophospholipid = N-acyl-S-1,2-diacyl-sn-glyceryl-L-cysteinyl-[lipoprotein] + a 2-acyl-sn-glycero-3-phospholipid + H(+) [RHEA:48228]

Pathway: lipoprotein biosynthesis (N-acyl transfer) (protein modification) in Komagataeibacter xylinus.
